Peptidoglycan biosynthesis in Sphingomonas lenta

Class: Cell wall biogenesis. Proteins placed by automatic annotation (unreviewed entries).

Member: D-alanine--D-alanine ligase (EC 6.3.2.4). Genes: ddl (CKY28_04890, A0A2A2SIU0)
  2 D-alanine + ATP = D-alanyl-D-alanine + ADP + phosphate + H(+) [RHEA:11224]
Member: UDP-N-acetylmuramate dehydrogenase (EC 1.3.1.98). Genes: murB (CKY28_17890, A0A2A2SAZ1), murB (CKY28_04895, A0A2A2SIN1)
  UDP-N-acetyl-alpha-D-muramate + NADP(+) = UDP-N-acetyl-3-O-(1-carboxyvinyl)-alpha-D-glucosamine + NADPH + H(+) [RHEA:12248]
Member: glutamate racemase (EC 5.1.1.3). Genes: murI (CKY28_08265, A0A2A2SGE3)
  L-glutamate = D-glutamate [RHEA:12813]
Member: UDP-N-acetylmuramoyl-L-alanine--D-glutamate ligase (EC 6.3.2.9). Genes: murD (CKY28_04915, A0A2A2SHR8)
  UDP-N-acetyl-alpha-D-muramoyl-L-alanine + D-glutamate + ATP = UDP-N-acetyl-alpha-D-muramoyl-L-alanyl-D-glutamate + ADP + phosphate + H(+) [RHEA:16429]
Member: UDP-N-acetylglucosamine 1-carboxyvinyltransferase (EC 2.5.1.7). Genes: murA (CKY28_14630, A0A2A2SDC6)
  phosphoenolpyruvate + UDP-N-acetyl-alpha-D-glucosamine = UDP-N-acetyl-3-O-(1-carboxyvinyl)-alpha-D-glucosamine + phosphate [RHEA:18681]
Member: UDP-N-acetylmuramate--L-alanine ligase (EC 6.3.2.8). Genes: murC (CKY28_04900, A0A2A2SHK6)
  UDP-N-acetyl-alpha-D-muramate + L-alanine + ATP = UDP-N-acetyl-alpha-D-muramoyl-L-alanine + ADP + phosphate + H(+) [RHEA:23372]
Member: UDP-N-acetylmuramoyl-L-alanyl-D-glutamate--2,6-diaminopimelate ligase (EC 6.3.2.13). Genes: murE (CKY28_04930, A0A2A2SJ02)
  UDP-N-acetyl-alpha-D-muramoyl-L-alanyl-D-glutamate + meso-2,6-diaminopimelate + ATP = UDP-N-acetyl-alpha-D-muramoyl-L-alanyl-gamma-D-glutamyl-meso-2,6-diaminopimelate + ADP + phosphate + H(+) [RHEA:23676]
Member: peptidoglycan glycosyltransferase (EC 2.4.99.28). Genes: CKY28_14510 (A0A2A2SDB1), CKY28_07565 (A0A2A2SDZ9), mrdB (CKY28_09355, A0A2A2SGM6), CKY28_10405 (A0A2A2SGM7), mtgA (CKY28_02565, A0A2A2SK93)
  [GlcNAc-(1->4)-Mur2Ac(oyl-L-Ala-gamma-D-Glu-L-Lys-D-Ala-D-Ala)](n)-di-trans,octa-cis-undecaprenyl diphosphate + beta-D-GlcNAc-(1->4)-Mur2Ac(oyl-L-Ala-gamma-D-Glu-L-Lys-D-Ala-D-Ala)-di-trans,octa-cis-undecaprenyl diphosphate = [GlcNAc-(1->4)-Mur2Ac(oyl-L-Ala-gamma-D-Glu-L-Lys-D-Ala-D-Ala)](n+1)-di-trans,octa-cis-undecaprenyl diphosphate + di-trans,octa-cis-undecaprenyl diphosphate + H(+) [RHEA:23708]
Member: UDP-N-acetylmuramoyl-tripeptide--D-alanyl-D-alanine ligase (EC 6.3.2.10). Genes: murF (CKY28_04925, A0A2A2SHM6)
  D-alanyl-D-alanine + UDP-N-acetyl-alpha-D-muramoyl-L-alanyl-gamma-D-glutamyl-meso-2,6-diaminopimelate + ATP = UDP-N-acetyl-alpha-D-muramoyl-L-alanyl-gamma-D-glutamyl-meso-2,6-diaminopimeloyl-D-alanyl-D-alanine + ADP + phosphate + H(+) [RHEA:28374]
Member: phospho-N-acetylmuramoyl-pentapeptide-transferase (EC 2.7.8.13). Genes: mraY (CKY28_04920, A0A2A2SI60)
  UDP-N-acetyl-alpha-D-muramoyl-L-alanyl-gamma-D-glutamyl-meso-2,6-diaminopimeloyl-D-alanyl-D-alanine + di-trans,octa-cis-undecaprenyl phosphate = di-trans,octa-cis-undecaprenyl diphospho-N-acetyl-alpha-D-muramoyl-L-alanyl-D-glutamyl-meso-2,6-diaminopimeloyl-D-alanyl-D-alanine + UMP [RHEA:28386]
Member: undecaprenyldiphospho-muramoylpentapeptide beta-N-acetylglucosaminyltransferase (EC 2.4.1.227). Genes: murG (CKY28_04905, A0A2A2SHI9)
  di-trans,octa-cis-undecaprenyl diphospho-N-acetyl-alpha-D-muramoyl-L-alanyl-D-glutamyl-meso-2,6-diaminopimeloyl-D-alanyl-D-alanine + UDP-N-acetyl-alpha-D-glucosamine = di-trans,octa-cis-undecaprenyl diphospho-[N-acetyl-alpha-D-glucosaminyl-(1->4)]-N-acetyl-alpha-D-muramoyl-L-alanyl-D-glutamyl-meso-2,6-diaminopimeloyl-D-alanyl-D-alanine + UDP + H(+) [RHEA:31227]
Other members. Genes: CKY28_15485 (A0A2A2SB75), CKY28_12905 (A0A2A2SCQ9), CKY28_09750 (A0A2A2SF45), CKY28_10260 (A0A2A2SFD3), CKY28_07335 (A0A2A2SGA5), CKY28_09335 (A0A2A2SGG3), mviN (CKY28_00275, A0A2A2SIY1), CKY28_00670 (A0A2A2SKK8), CKY28_01005 (A0A2A2SKL7), CKY28_02260 (A0A2A2SKM0)
